Nucleotide excision repair - Kazachstania africana
KEGG pathway kaf03420
Organism: Kazachstania africana (Eukaryotes > Fungi > Ascomycetes > Saccharomycetes)
Genes are placed on KEGG's reference pathway by orthology. The organism may not use every step.
Class: Genetic Information Processing > Replication and repair

Nucleotide excision repair (NER) is a mechanism to recognize and repair bulky DNA damage caused by compounds, environmental carcinogens, and exposure to UV-light. In humans hereditary defects in the NER pathway are linked to at least three diseases: xeroderma pigmentosum (XP), Cockayne syndrome (CS), and trichothiodystrophy (TTD). The repair of damaged DNA involves at least 30 polypeptides within two different sub-pathways of NER known as transcription-coupled repair (TCR-NER) and global genome repair (GGR-NER). TCR refers to the expedited repair of lesions located in the actively transcribed strand of genes by RNA polymerase II (RNAP II). In GGR-NER the first step of damage recognition involves XPC-hHR23B complex together with XPE complex (in prokaryotes, uvrAB complex). The following steps of GGR-NER and TCR-NER are similar.

Genes
KAFR0A01450 (KAFR_0A01450): hypothetical protein [K03657; EC 5.6.2.4]
KAFR0C01780 (KAFR_0C01780): hypothetical protein [K03868; EC 2.3.2.32]
KAFR0B02470 (KAFR_0B02470): hypothetical protein [K10838]
KAFR0E00530 (KAFR_0E00530): hypothetical protein [K10839]
KAFR0E01230 (KAFR_0E01230): hypothetical protein [K10570]
KAFR0F01350 (KAFR_0F01350): hypothetical protein [K10841]
KAFR0B01060 (KAFR_0B01060): hypothetical protein [K03006; EC 2.7.7.6]
KAFR0E02450 (KAFR_0E02450): hypothetical protein [K03010; EC 2.7.7.6]
KAFR0A02650 (KAFR_0A02650): hypothetical protein [K03011]
KAFR0F01950 (KAFR_0F01950): hypothetical protein [K03012]
KAFR0G01400 (KAFR_0G01400): hypothetical protein [K03013]
KAFR0B00270 (KAFR_0B00270): hypothetical protein [K03014]
KAFR0E03500 (KAFR_0E03500): hypothetical protein [K03015]
KAFR0G01860 (KAFR_0G01860): hypothetical protein [K03016]
KAFR0C02270 (KAFR_0C02270): hypothetical protein [K03017]
KAFR0H02670 (KAFR_0H02670): hypothetical protein [K03007]
KAFR0F00450 (KAFR_0F00450): hypothetical protein [K03009]
KAFR0A05110 (KAFR_0A05110): hypothetical protein [K03008]
KAFR0A06790 (KAFR_0A06790): hypothetical protein [K02202; EC 2.7.11.22, 2.7.11.23]
KAFR0I01100 (KAFR_0I01100): hypothetical protein [K10842]
KAFR0K02070 (KAFR_0K02070): hypothetical protein [K06634]
KAFR0D02280 (KAFR_0D02280): hypothetical protein [K10843; EC 5.6.2.4]
KAFR0B02570 (KAFR_0B02570): hypothetical protein [K10844; EC 5.6.2.3]
KAFR0C02510 (KAFR_0C02510): hypothetical protein [K10845]
KAFR0D04620 (KAFR_0D04620): hypothetical protein [K03141]
KAFR0J00710 (KAFR_0J00710): hypothetical protein [K03142]
KAFR0H01020 (KAFR_0H01020): hypothetical protein [K03143]
KAFR0H02850 (KAFR_0H02850): hypothetical protein [K03144]
KAFR0B04510 (KAFR_0B04510): hypothetical protein [K10846]
KAFR0J02380 (KAFR_0J02380): hypothetical protein [K10847]
KAFR0A06470 (KAFR_0A06470): hypothetical protein [K07466]
KAFR0C01760 (KAFR_0C01760): hypothetical protein [K10739]
KAFR0H01600 (KAFR_0H01600): hypothetical protein [K10848; EC 3.1.-.-]
KAFR0A03000 (KAFR_0A03000): hypothetical protein [K10849]
KAFR0K02460 (KAFR_0K02460): hypothetical protein [K02327; EC 2.7.7.7]
KAFR0J00610 (KAFR_0J00610): hypothetical protein [K02328]
KAFR0F01290 (KAFR_0F01290): hypothetical protein [K03504]
KAFR0D03890 (KAFR_0D03890): hypothetical protein [K02324; EC 2.7.7.7]
KAFR0B00390 (KAFR_0B00390): hypothetical protein [K02325; EC 2.7.7.7]
KAFR0B05420 (KAFR_0B05420): hypothetical protein [K02326; EC 2.7.7.7]
KAFR0A01690 (KAFR_0A01690): hypothetical protein [K03506; EC 2.7.7.7]
KAFR0A03690 (KAFR_0A03690): hypothetical protein [K03506; EC 2.7.7.7]
KAFR0G01610 (KAFR_0G01610): hypothetical protein [K04802]
KAFR0G01910 (KAFR_0G01910): hypothetical protein [K10754]
KAFR0C01380 (KAFR_0C01380): hypothetical protein [K10755]
KAFR0E00300 (KAFR_0E00300): hypothetical protein [K10755]
KAFR0A08290 (KAFR_0A08290): hypothetical protein [K10756]
KAFR0H01090 (KAFR_0H01090): hypothetical protein [K10756]
KAFR0B00830 (KAFR_0B00830): hypothetical protein [K10747; EC 6.5.1.1, 6.5.1.6, 6.5.1.7]
